Organism: Homo sapiens

Components:
1. ZFP2 (Zinc finger protein ZFP2, UniProt Q6ZN57)
2. ZNF567 (Zinc finger protein 567, UniProt Q8N184)
3. ZNF565 (Zinc finger protein 565, UniProt Q8N9K5)
4. ZFP90 (Zinc finger protein 90 homolog, UniProt Q8TF47)
5. ZNF75A (Zinc finger protein 75A, UniProt Q96N20)
6. ZNF71 (Endothelial zinc finger protein induced by tumor necrosis factor alpha, UniProt Q9NQZ8)

hu.MAP: huMAP3_04379.1
Evidence: machine learning method evidence used in automatic assertion (ECO:0008004)

Complex: Predicted complex ZFP2-ZFP90-ZNF565-ZNF567 and others
Complex Portal accession: CPX-19847